EMBL GEMs Halodesulfovibrio aestuarii DSM 10141: 4 hydroxyphenylacetate catabolism
Organism: Halodesulfovibrio aestuarii DSM 10141
6 reactions and 1 gene.
The model file names no subsystems; reactions are grouped by the subsystem or pathway that their identifiers have in BiGG, VMH, KEGG or MetaCyc, so a group may be only a fragment of its pathway.

reaction | equation | compartment | EC | gene rule | PMID
CMHMI: 5 carboxymethyl 2 hydroxymuconate delta isomerase | 5-Carboxymethyl-2-hydroxymuconate => 5-Carboxy-2-oxohept-3-enedioate | cytosol | 5.3.3.10 | - | -
OPTCCL: 5 carboxy 2 oxohept 3 enedioate decarboxylation | H+ + 5-Carboxy-2-oxohept-3-enedioate => CO2 + 2-Hydroxyhepta-2-4-dienedioate | cytosol | - | WP_020000314.1 | -
2HH24DDH: 2hh24dd hydratase | H2O + 2-Hydroxyhepta-2-4-dienedioate => 4-Hydroxy-2-ketopimelate | cytosol | - | - | -
4H2KPILY: 4h2kpi Lyase | 4-Hydroxy-2-ketopimelate => Pyruvate + Succinic semialdehyde | cytosol | 4.1.2.52 | - | -
HPA3MO: 4 hydroxyphenylacetate 3 monooxygenase nadh | H+ + NADH + O2 + 4-Hydroxyphenylacetate => H2O + NAD+ + 3-4-Dihydroxyphenylacetate | cytosol | 1.14.14.9 | - | -
DHPDO: 3 4 dihydroxyphenylacetate 2 3 dioxygenase | O2 + 3-4-Dihydroxyphenylacetate => H+ + 2-Hydroxy-5-carboxymethylmuconate-Semialdehyde | cytosol | 1.13.11.15 | - | -